Pyridoxine 5'-phosphate biosynthesis in Lentzea fradiae

Class: Cofactor biosynthesis. Proteins placed by automatic annotation (unreviewed entries).

Sub-pathway: pyridoxine 5'-phosphate from D-erythrose 4-phosphate
Step 3 of 5: phosphoserine transaminase (EC 2.6.1.52). Genes: serC (SAMN05216553_114215, A0A1G7YZL9)
  4-(phosphooxy)-L-threonine + 2-oxoglutarate = (R)-3-hydroxy-2-oxo-4-phosphooxybutanoate + L-glutamate [RHEA:16573]
  O-phospho-L-serine + 2-oxoglutarate = 3-phosphooxypyruvate + L-glutamate [RHEA:14329]
